# Secondary metabolism > phenolics > flavonoid biosynthesis > flavanones > chalcone isomerase

Organism: Lotus japonicus
Source: MapMan bin assignment (MapMan store resource 543)

Genes assigned to this bin (6):
lotjagi1g1v0307100, lotjagi5g1v0359200, lotjagi5g1v0359230, lotjagi5g1v0359260, lotjagi5g1v0359300, lotjagi5g1v0359350

Identifier: 9.2.2.3.1
Parent bin: Secondary metabolism > phenolics > flavonoid biosynthesis > flavanones
